Vancomycin resistance - Lactiplantibacillus pentosus
KEGG pathway lpg01502
Organism: Lactiplantibacillus pentosus (Prokaryotes > Bacteria > Bacilli > Lactiplantibacillus)
Genes are placed on KEGG's reference pathway by orthology. The organism may not use every step.
Class: Human Diseases > Drug resistance: antimicrobial

Genes:
  BB562_13195: D-alanyl-D-alanine dipeptidase [K08641; EC 3.4.13.22]
  BB562_05780: D-alanine--D-alanine ligase
  BB562_14445: alanine racemase [K01775; EC 5.1.1.1]
  BB562_14460: UDP-N-acetylmuramoyl-tripeptide--D-alanyl-D-alanine ligase [K01929; EC 6.3.2.10]
  BB562_06590: phospho-N-acetylmuramoyl-pentapeptide-transferase [K01000; EC 2.7.8.13]
  BB562_06600: undecaprenyldiphospho-muramoylpentapeptide beta-N-acetylglucosaminyltransferase [K02563; EC 2.4.1.227]
  BB562_12200: cytochrome C2 [K07260; EC 3.4.17.14]
